Pathway: Degradation of flavonoids - Micromonospora chalcea
KEGG pathway mchl00946
Organism: Micromonospora chalcea (Prokaryotes > Bacteria > Actinomycetota > Micromonospora)
Projected from a reference pathway through KEGG orthologs, so not all of it need apply to this organism.
Class: Metabolism > Biosynthesis of other secondary metabolites

[Reactions]
* Daidzin => Daidzein. Daidzin + H2O <=> Daidzein + beta-D-Glucose (R13051, EC 3.2.1.21). Catalysed by beta-glucosidase: PVK74_05990; beta-glucosidase: PVK74_05785, PVK74_10495, PVK74_10885, PVK74_13700, PVK74_18585, PVK74_29540.
* Genistin => Genistein. Genistin + H2O <=> Genistein + beta-D-Glucose (R13052, EC 3.2.1.21). Catalysed by beta-glucosidase: PVK74_05990; beta-glucosidase: PVK74_05785, PVK74_10495, PVK74_10885, PVK74_13700, PVK74_18585, PVK74_29540.
* Isoquercitrin => Quercetin. Isoquercitrin + H2O <=> Quercetin + beta-D-Glucose (R13065, EC 3.2.1.21). Catalysed by beta-glucosidase: PVK74_05990; beta-glucosidase: PVK74_05785, PVK74_10495, PVK74_10885, PVK74_13700, PVK74_18585, PVK74_29540.
* Naringenin 7-O-beta-D-glucoside => Naringenin. Naringenin 7-O-beta-D-glucoside + H2O <=> Naringenin + beta-D-Glucose (R13081, EC 3.2.1.21). Catalysed by beta-glucosidase: PVK74_05990; beta-glucosidase: PVK74_05785, PVK74_10495, PVK74_10885, PVK74_13700, PVK74_18585, PVK74_29540.
